Nicotinate and nicotinamide metabolism - Thiomicrolovo immobilis
KEGG pathway timm00760
Organism: Thiomicrolovo immobilis (Prokaryotes > Bacteria > Campylobacterota > Thiomicrolovo)
Genes are placed on KEGG's reference pathway by orthology. The organism may not use every step.
Only part of this genome's gene assignments is listed here.
Class: Metabolism > Metabolism of cofactors and vitamins

[NAD biosynthesis, aspartate => quinolinate => NAD (module M00115, partly present)]
1) L-Aspartate => Iminoaspartate. L-Aspartate + Oxygen <=> Iminoaspartate + Hydrogen peroxide (R00481, EC 1.4.3.16). Catalysed by L-aspartate oxidase: nadB (WCX72_10570).
2) Iminoaspartate => Quinolinate. Quinolinate + 2 H2O + Orthophosphate <=> Iminoaspartate + Glycerone phosphate (R04292, EC 2.5.1.72). Catalysed by quinolinate synthase: nadA (WCX72_09540).
3) Quinolinate => Nicotinate D-ribonucleotide. Nicotinate D-ribonucleotide + Diphosphate + CO2 <=> Quinolinate + 5-Phospho-alpha-D-ribose 1-diphosphate (R03348, EC 2.4.2.19). Catalysed by nicotinate-nucleotide pyrophosphorylase (carboxylating): nadC (WCX72_09535).
4) Nicotinate D-ribonucleotide <=> Deamino-NAD+. ATP + Nicotinate D-ribonucleotide <=> Diphosphate + Deamino-NAD+ (R03005, EC 2.7.7.18). Catalysed by nicotinate-nucleotide adenylyltransferase: nadD (WCX72_02680).
5) Deamino-NAD+ => NAD+. Reaction R00189 or R00257.

[Further reactions]
Nicotinate D-ribonucleotide => Nicotinate D-ribonucleoside. Nicotinate D-ribonucleotide + H2O <=> Nicotinate D-ribonucleoside + Orthophosphate (R03346, EC 3.1.3.5). Catalysed by 5'/3'-nucleotidase: surE (WCX72_10885).
Nicotinamide D-ribonucleotide <=> NAD+. ATP + Nicotinamide D-ribonucleotide <=> Diphosphate + NAD+ (R00137, EC 2.7.7.18). Catalysed by nicotinate-nucleotide adenylyltransferase: nadD.
Nicotinamide D-ribonucleotide => Nicotinamide-beta-riboside. Nicotinamide D-ribonucleotide + H2O <=> Nicotinamide-beta-riboside + Orthophosphate (R02323, EC 3.1.3.5). Catalysed by 5'/3'-nucleotidase: surE.
